Pathway: C5-Branched dibasic acid metabolism - Vibrio cholerae O1 O395
KEGG pathway vco00660
Organism: Vibrio cholerae O1 O395 (Prokaryotes > Bacteria > other Gammaproteobacteria > Vibrio)
Derived from the reference map by orthology, which does not show that the pathway is active here.
Class: Metabolism > Carbohydrate metabolism

Isoleucine biosynthesis, pyruvate => 2-oxobutanoate (module M00535, partly present):
1) Pyruvate => (R)-2-Methylmalate. Reaction R07399. No gene is listed for this step.
2) (R)-2-Methylmalate <=> 2-Methylmaleate. (R)-2-Methylmalate <=> 2-Methylmaleate + H2O (R03896, EC 4.2.1.35). Catalysed by 3-isopropylmalate/(R)-2-methylmalate dehydratase large subunit: leuC (VC0395_A2067); 3-isopropylmalate/(R)-2-methylmalate dehydratase small subunit: leuD (VC0395_A2068).
3) 2-Methylmaleate <=> D-erythro-3-Methylmalate. 2-Methylmaleate + H2O <=> D-erythro-3-Methylmalate (R03898, EC 4.2.1.35). Catalysed by 3-isopropylmalate/(R)-2-methylmalate dehydratase large subunit: leuC; 3-isopropylmalate/(R)-2-methylmalate dehydratase small subunit: leuD.
4) D-erythro-3-Methylmalate <=> 2-Oxobutanoate. 2-Oxobutanoate + CO2 + NADH + H+ <=> D-erythro-3-Methylmalate + NAD+ (R00994, EC 1.1.1.85). Catalysed by 3-isopropylmalate dehydrogenase: leuB (VC0395_A2066).

Further reactions:
Pyruvate => (S)-2-Acetolactate. (S)-2-Acetolactate + CO2 <=> 2 Pyruvate (R00226, EC 2.2.1.6). Catalysed by acetolactate synthase I/II/III large subunit: alsS (VC0395_A1192), ilvI (VC0395_A2059), ilvG (VC0395_A2488); acetolactate synthase I/III small subunit: ilvH (VC0395_A2058); acetolactate synthase II small subunit: ilvM (VC0395_A2489).
(S)-2-Acetolactate => (R)-Acetoin. (S)-2-Acetolactate <=> (R)-Acetoin + CO2 (R02948, EC 4.1.1.5). Catalysed by acetolactate decarboxylase: aldC (VC0395_A1191).
Itaconate <=> Itaconyl-CoA. ATP + Itaconate + CoA <=> ADP + Orthophosphate + Itaconyl-CoA (R02404, EC 6.2.1.5). Catalysed by succinyl-CoA synthetase alpha subunit: sucD (VC0395_A1670); succinyl-CoA synthetase beta subunit: sucC (VC0395_A1671).

Compounds on the reference map, across all species:
Pyruvate; Acetyl-CoA; L-Glutamate; 2-Oxoglutarate; Acetate; Glyoxylate; Propanoyl-CoA; 2-Oxobutanoate; cis-Aconitate; Itaconate; Itaconyl-CoA; 4-Methylene-L-glutamate; (R)-Acetoin; (3S)-Citramalyl-CoA; 4-Methylene-L-glutamine; Mesaconate; 2-Methylmaleate; trans-Aconitate; (R)-2-Methylmalate; (S)-2-Methylmalate; 2-Hydroxyglutarate; Propanoyl phosphate; L-threo-3-Methylaspartate; (S)-2-Acetolactate; L-erythro-3-Methylmalyl-CoA; 2-Methylfumaryl-CoA; L-threo-3-Methylmalate; Methyloxaloacetate; D-threo-3-Methylmalate; D-erythro-3-Methylmalate; Parapyruvate; 4-Hydroxy-4-methylglutamate; 4-Methylene-2-oxoglutarate; 4-Methyl-L-glutamate; 2-Hydroxyparaconate

Related pathways:
Glycolysis / Gluconeogenesis; Citrate cycle (TCA cycle); Alanine, aspartate and glutamate metabolism; Valine, leucine and isoleucine biosynthesis; Pyruvate metabolism; Propanoate metabolism; Nicotinate and nicotinamide metabolism
